Target: A6IS05
Organism: Rattus norvegicus (translated from human by orthology)
Evidence: text mining, prediction, high-throughput screens or automatic expansion of pathway diagrams; not curated as such by hand
Identifier: A6IS05

Text-mined or predicted regulation:
Transcription factors without a cited paper, each regulates transcription of A6IS05: Brf2, Nr1h3 [ReMap, DoRothEA confidence D]; Foxa1, Gata2, Hnf4a [PAZAR, DoRothEA confidence D]